microRNA family: miR-299-3p (seed AUGUGGG)
Species: Rattus norvegicus
Database: TargetScanHuman 8.0
Description: Members: rno-miR-299a-3p UAUGUGGGACGGUAAACCGCU; rno-miR-299b-3p UAUGUGGGACGGUAAAC
Method: default predictions from seed matches in 3' UTRs; a lower score predicts stronger repression; sites lie in this species' sequence aligned to the human 3' UTR, and genes are matched by the human symbol

Cumulative weighted context++ score -0.4 or lower (9):
Tcf4, Add1, Rab6a, Cfap263, Gng2, ZNF207, Vegfa, Plekha3, Abhd15

Score from -0.4 to -0.2 (23):
Abce1, Aifm1, Apobec4, Atn1, Camta2, Cdh24, Chst2, Dcun1d1, Git1, Gpr173, Iglon5, Lhx9, Luc7l3, Mex3c, Ngfr, Nup98, Paxbp1, Prps1, Rsph10b, Sp4, Syt1, Top1, Ube2h

Score weaker than -0.2, or not scored (56):
Syt7, Slc7a6, Muc19, Sepsecs, Map3k8, Xkr7, Fbxo33, Zswim4, Vcpip1, Dach1, Cacng2, Ust, Plekho1, Hoxd12, C1h6orf120, Cnot2, Klhl18, Hpcal4, Foxp4, Marchf7, Cnnm4, Tgif1, C6orf201, Supt3h, Itgav,
Klhl17, Trpm3, Mapkbp1, Hecw1, Hpse, Ccnt2, Bbs1, Cul3, Gins2, Garem1, Myo1f, Gmeb1, Tprg1, Marchf3, ZNF664, Gadd45g, Zbtb20, Surf2, Gramd1b, Igsf10, Znfx1, Map3k12, Gba1, Dlgap3, Ctnnbl1,
Rnf43, Tgfbr2, Epha7, Fbxl19, Runx1t1, Hsd17b8
